Molybdopterin biosynthesis in Cecembia rubra

Class: Cofactor biosynthesis. Proteins placed by automatic annotation (unreviewed entries).

Member: molybdopterin adenylyltransferase (EC 2.7.7.75). Genes: CLV48_101734 (A0A2P8EEA0)
  molybdopterin + ATP + H(+) = adenylyl-molybdopterin + diphosphate [RHEA:31331]
Member: molybdopterin molybdotransferase (EC 2.10.1.1). Genes: CLV48_101731 (A0A2P8EEC1)
  adenylyl-molybdopterin + molybdate = Mo-molybdopterin + AMP + H(+) [RHEA:35047]
Member: GTP 3',8-cyclase (EC 4.1.99.22). Genes: CLV48_101266 (A0A2P8ECZ0)
  GTP + AH2 + S-adenosyl-L-methionine = (8S)-3',8-cyclo-7,8-dihydroguanosine 5'-triphosphate + 5'-deoxyadenosine + L-methionine + A + H(+) [RHEA:49576]
